2-deoxy-D-ribose 1-phosphate degradation in Paenisporosarcina antarctica

Class: Carbohydrate degradation. Proteins placed by automatic annotation (unreviewed entries).

Sub-pathway: D-glyceraldehyde 3-phosphate and acetaldehyde from 2-deoxy-alpha-D-ribose 1-phosphate
Step 2 of 2: deoxyribose-phosphate aldolase (EC 4.1.2.4). Genes: deoC (E2636_06880, A0A4P7A2E0)
  2-deoxy-D-ribose 5-phosphate = D-glyceraldehyde 3-phosphate + acetaldehyde [RHEA:12821]
